Lipoprotein biosynthesis (signal peptide cleavage) in Rhodococcus wratislaviensis

Class: Protein modification. Proteins placed by automatic annotation (unreviewed entries).

Other members. Genes: lspA (Rhow_006569, A0A402C0K9)
